Organism: Lentimicrobium saccharophilum. Proteins placed by automatic annotation (unreviewed entries).

Other members. Genes: TBC1_121015 (A0A0S7BWC9)

Pathway: L-proline biosynthesis (amino-acid biosynthesis) in Lentimicrobium saccharophilum.
